MapMan bin: Protein homeostasis > protein quality control > ribosome-associated chaperone activities
Species: Petunia axillaris
Database: MapMan bin assignment (PLAZA 5.0)
Identifier: 19.1.2
Parent bin: Protein homeostasis > protein quality control
Child terms with annotated genes: Protein homeostasis > protein quality control > ribosome-associated chaperone activities > NAC chaperone heterodimer (8); Protein homeostasis > protein quality control > ribosome-associated chaperone activities > co-chaperone (Jjj1) (1); Protein homeostasis > protein quality control > ribosome-associated chaperone activities > co-chaperone (ZRF) (1)

Protein homeostasis > protein quality control > ribosome-associated chaperone activities > NAC chaperone heterodimer (8):
Peaxi162Scf00607g00051 Peaxi162Scf00003g05351 Peaxi162Scf00706g00066 Peaxi162Scf00912g00137 Peaxi162Scf00815g00015 Peaxi162Scf01038g00142 Peaxi162Scf00542g00032 Peaxi162Scf00124g00035

Protein homeostasis > protein quality control > ribosome-associated chaperone activities > co-chaperone (Jjj1) (1):
Peaxi162Scf00201g00248

Protein homeostasis > protein quality control > ribosome-associated chaperone activities > co-chaperone (ZRF) (1):
Peaxi162Scf00220g00025
